A KEGG organism pathway
Organism: Electrophorus electricus (electric eel) (Eukaryotes > Animals > Fishes > Gymnotiformes)
Derived from the reference map by orthology, which does not show that the pathway is active here.

Genes:
  polr1a (113576535): DNA-directed RNA polymerase I subunit RPA1 isoform X1 [K02999; EC 2.7.7.6]
  polr1h (113590331): DNA-directed RNA polymerase I subunit RPA12 [K03000]
  polr1b (113579923): DNA-directed RNA polymerase I subunit RPA2 [K03002; EC 2.7.7.6]
  polr1f (113572043): DNA-directed RNA polymerase I subunit RPA43 [K03004]
  polr1e (113586123): DNA-directed RNA polymerase I subunit RPA49 [K03005]
  polr2a (113584166): DNA-directed RNA polymerase II subunit RPB1 isoform X1 [K03006; EC 2.7.7.6]
  polr2l (113569872): DNA-directed RNA polymerases I, II, and III subunit RPABC5 [K03007]
  polr2j (113573764): DNA-directed RNA polymerase II subunit RPB11 [K03008]
  polr2k (113573587): DNA-directed RNA polymerases I, II, and III subunit RPABC4 [K03009]
  polr2b (113587939): DNA-directed RNA polymerase II subunit RPB2 [K03010; EC 2.7.7.6]
  polr2c (113581792): DNA-directed RNA polymerase II subunit RPB3 [K03011]
  polr2d (113589211): DNA-directed RNA polymerase II subunit RPB4 [K03012]
  polr2e (113585969): DNA-directed RNA polymerases I, II, and III subunit RPABC1 [K03013]
  polr2f (113587900): DNA-directed RNA polymerases I, II, and III subunit RPABC2 [K03014]
  polr2g (113572923): DNA-directed RNA polymerase II subunit RPB7 [K03015]
  polr2h (113585743): DNA-directed RNA polymerases I, II, and III subunit RPABC3 [K03016]
  polr2i (113567486): DNA-directed RNA polymerase II subunit RPB9 [K03017]
  113567965: DNA-directed RNA polymerase III subunit RPC1-like [K03018; EC 2.7.7.6]
  polr3a (113568510): DNA-directed RNA polymerase III subunit RPC1 [K03018; EC 2.7.7.6]
  polr3k (113570973): DNA-directed RNA polymerase III subunit RPC11 [K03019]
  polr1d (113574168): DNA-directed RNA polymerases I and III subunit RPAC2 [K03020]
  polr3b (113589970): DNA-directed RNA polymerase III subunit RPC2 isoform X1 [K03021; EC 2.7.7.6]
  polr3h (113584854): DNA-directed RNA polymerase III subunit RPC8 [K03022]
  polr3c (113570685): DNA-directed RNA polymerase III subunit RPC3 [K03023]
  polr3glb (113571240): DNA-directed RNA polymerase III subunit RPC7 [K03024]
  polr3g (113572905): DNA-directed RNA polymerase III subunit RPC7 [K03024]
  polr3gla (113588564): DNA-directed RNA polymerase III subunit RPC7 [K03024]
  polr3f (113581452): DNA-directed RNA polymerase III subunit RPC6 [K03025]
  zgc:171971 (113577014): DNA-directed RNA polymerase III subunit RPC4 [K03026]
  polr3d (113586196): DNA-directed RNA polymerase III subunit RPC4 [K03026]
  polr1c (113589767): DNA-directed RNA polymerases I and III subunit RPAC1 [K03027]
  polr3e (113568659): DNA-directed RNA polymerase III subunit RPC5 [K14721]
  polr2m (113575731): DNA-directed RNA polymerase II subunit GRINL1A [K21987]
  crcp (113573850): DNA-directed RNA polymerase III subunit RPC9 [K25304]
  polr1g (113574735): DNA-directed RNA polymerase I subunit RPA34 [K25436]

The pathway described above: RNA polymerase - Electrophorus electricus (electric eel)
KEGG pathway eee03020
Class: Genetic Information Processing > Transcription
